# Lipid metabolism > phytosterol biosynthesis > phytosterol C4-demethylation complex > methylsterol monooxygenase component SMO2

Organism: Daucus carota
Source: MapMan bin assignment (PLAZA 5.0)

Genes assigned to this bin (2):
- DCAR_005934
- DCAR_007426

Identifier: 5.5.2.2
Parent bin: Lipid metabolism > phytosterol biosynthesis > phytosterol C4-demethylation complex
